Pathway: Monobactam biosynthesis - Paenibacillus konkukensis
KEGG pathway pkp00261
Organism: Paenibacillus konkukensis (Prokaryotes > Bacteria > Bacilli > Paenibacillus)
Derived from the reference map by orthology, which does not show that the pathway is active here.
Class: Metabolism > Biosynthesis of other secondary metabolites

[Reactions]
* L-Aspartate => 4-Phospho-L-aspartate. ATP + L-Aspartate <=> ADP + 4-Phospho-L-aspartate (R00480, EC 2.7.2.4). Catalysed by aspartate kinase: lysC_1 (SK3146_01236), lysC_2 (SK3146_06691).
* Sulfate => Adenylyl sulfate. ATP + Sulfate <=> Diphosphate + Adenylyl sulfate (R00529, EC 2.7.7.4). Catalysed by sulfate adenylyltransferase: sat (SK3146_04280).
* Pyruvate + L-Aspartate 4-semialdehyde => (2S,4S)-4-Hydroxy-2,3,4,5-tetrahydrodipicolinate. L-Aspartate 4-semialdehyde + Pyruvate <=> (2S,4S)-4-Hydroxy-2,3,4,5-tetrahydrodipicolinate + H2O (R10147, EC 4.3.3.7). Catalysed by 4-hydroxy-tetrahydrodipicolinate synthase: yagE_1 (SK3146_00990), yagE_2 (SK3146_02883), dapA_1 (SK3146_04371), yagE_3 (SK3146_05119), dapA_3 (SK3146_06692).
* (2S,4S)-4-Hydroxy-2,3,4,5-tetrahydrodipicolinate => 2,3,4,5-Tetrahydrodipicolinate. 2,3,4,5-Tetrahydrodipicolinate + NAD+ + H2O <=> (2S,4S)-4-Hydroxy-2,3,4,5-tetrahydrodipicolinate + NADH + H+ (R04198, EC 1.17.1.8). Catalysed by 4-hydroxy-tetrahydrodipicolinate reductase: dapB (SK3146_01049).
* (2S,4S)-4-Hydroxy-2,3,4,5-tetrahydrodipicolinate => 2,3,4,5-Tetrahydrodipicolinate. 2,3,4,5-Tetrahydrodipicolinate + NADP+ + H2O <=> (2S,4S)-4-Hydroxy-2,3,4,5-tetrahydrodipicolinate + NADPH + H+ (R04199, EC 1.17.1.8). Catalysed by 4-hydroxy-tetrahydrodipicolinate reductase: dapB.

[Other genes on the map]
* asd2_1 (SK3146_00378): Aspartate-semialdehyde dehydrogenase 2 [K00133; EC 1.2.1.11]
* asd2_2 (SK3146_02288): Aspartate-semialdehyde dehydrogenase 2 [K00133; EC 1.2.1.11]
* asd (SK3146_06690): Aspartate-semialdehyde dehydrogenase [K00133; EC 1.2.1.11]
